L-asparagine biosynthesis in Origma solitaria

Class: Amino-acid biosynthesis. Proteins placed by automatic annotation (unreviewed entries).

Sub-pathway: L-asparagine from L-aspartate (L-Gln route)
Step 1 of 1: asparagine synthase (glutamine-hydrolyzing) (EC 6.3.5.4). Genes: Asns (ORISOL_R11037, A0A7K6DCU1)
  L-aspartate + L-glutamine + ATP + H2O = L-asparagine + L-glutamate + AMP + diphosphate + H(+) [RHEA:12228]
